Organism: Galdieria sulphuraria
Source: MapMan bin assignment (Mercator4 X4, Ensembl Plants 39)

Genes assigned to this bin (1):
- Gasu_07210 (RNA-binding protein NOB1)

MapMan bin: Protein biosynthesis > cytosolic ribosome > large subunit (LSU) > LSU processome component > ITS1 rRNA removal > NOB1 pre-rRNA processing endonuclease
Identifier: 17.1.1.2.15.3
Parent bin: Protein biosynthesis > cytosolic ribosome > large subunit (LSU) > LSU processome component > ITS1 rRNA removal
